Xylan degradation in Aspergillus niger

Class: Glycan degradation. Proteins placed by automatic annotation (unreviewed entries).

Other members. Genes: B0LUX1, xynA1 (C0LZ11), xynB (F5CI28), xynZF-1 (I3QKR8), xynZF-2 (I3QKR9), XYN7 (Q45F01), Q9C1G6, Q9HGU0, xynIII (U6C0N2), xynII (U6C0R0), xynVII (U6C0R7), xynIV (U6C393), xynV (U6C3R6), A0A023J5W7, xyl10 (A0A060IU57), A0A0S2CW27, A0A0S2CWH4, A0A0S2CWJ5, xlsIV (A0A1V1FQ75), xynZL (A0A5C1WTB0), xynZL+ (A0A5C1WUE8)
